Lipoprotein biosynthesis (diacylglyceryl transfer) in Pseudomonas fildesensis

Class: Protein modification. Proteins placed by automatic annotation (unreviewed entries).

Member: phosphatidylglycerol--prolipoprotein diacylglyceryl transferase (EC 2.5.1.145). Genes: lgt (ACR52_22895, A0A0J8IP09)
  L-cysteinyl-[prolipoprotein] + a 1,2-diacyl-sn-glycero-3-phospho-(1'-sn-glycerol) = an S-1,2-diacyl-sn-glyceryl-L-cysteinyl-[prolipoprotein] + sn-glycerol 1-phosphate + H(+) [RHEA:56712]
